Organism: Glacieibacterium frigidum. Proteins placed by automatic annotation (unreviewed entries).

Sub-pathway: sirohydrochlorin from precorrin-2
Step 1 of 1: precorrin-2 dehydrogenase (EC 1.3.1.76). Genes: FMM06_14195 (A0A552U9D0)
  precorrin-2 + NAD(+) = sirohydrochlorin + NADH + 2 H(+) [RHEA:15613]

Not placed at a step:
Other members. Genes: cobA (FMM06_11300, A0A552U7U6)

Pathway: siroheme biosynthesis (porphyrin-containing compound metabolism) in Glacieibacterium frigidum.
